Nucleotide excision repair - Denitrificimonas caeni
KEGG pathway dce03420
Organism: Denitrificimonas caeni (Prokaryotes > Bacteria > other Gammaproteobacteria > Denitrificimonas)
Derived from the reference map by orthology, which does not show that the pathway is active here.
Class: Genetic Information Processing > Replication and repair

[Genes]
mfd (O6P33_06095): transcription-repair coupling factor [K03723; EC 5.6.2.4]
uvrA (O6P33_00635): excinuclease ABC subunit UvrA [K03701]
uvrB (O6P33_08755): excinuclease ABC subunit UvrB [K03702]
uvrC (O6P33_05475): excinuclease ABC subunit UvrC [K03703]
uvrD (O6P33_01525): DNA helicase II [K03657; EC 5.6.2.4]
polA (O6P33_03200): DNA polymerase I [K02335; EC 2.7.7.7]
ligB (O6P33_02735): NAD-dependent DNA ligase LigB [K01972; EC 6.5.1.2]
ligA (O6P33_06495): NAD-dependent DNA ligase LigA [K01972; EC 6.5.1.2]
